Bile acid biosynthesis in Elachura formosa

Class: Lipid metabolism. Proteins placed by automatic annotation (unreviewed entries).

Other members. Genes: Cyp7a1 (ELAFOR_R10453, A0A851U117)
